RNA processing > RNA 3'-end polyadenylation > Cleavage Stimulatory Factor (CstF) complex > CstF77/Rna14 component
Chondrus crispus, MapMan bin assignment (Mercator4 X4, Ensembl Plants 39)

Identifier: 16.2.4.1
Parent bin: RNA processing > RNA 3'-end polyadenylation > Cleavage Stimulatory Factor (CstF) complex

Genes assigned to this bin (1):
- CHC_T00010028001 (Putative cleavage stimulation factor 77)
